Organism: Corallococcus interemptor. Proteins placed by automatic annotation (unreviewed entries).

Member: ribonucleoside-diphosphate reductase (EC 1.17.4.1). Genes: D7X96_38220 (A0A3A8PMB0), D7X96_38215 (A0A3A8PUS9)
  a 2'-deoxyribonucleoside 5'-diphosphate + [thioredoxin]-disulfide + H2O = a ribonucleoside 5'-diphosphate + [thioredoxin]-dithiol [RHEA:23252]

Pathway: DNA replication (genetic information processing) in Corallococcus interemptor.
